Pentose phosphate pathway in candidate division MSBL1 archaeon SCGC-AAA261G05

Class: Carbohydrate degradation. Proteins placed by automatic annotation (unreviewed entries).

Sub-pathway: D-ribose 5-phosphate from D-ribulose 5-phosphate (non-oxidative stage)
Step 1 of 1: ribose-5-phosphate isomerase (EC 5.3.1.6). Genes: rpiA (AKJ47_02980, A0A133V976)
  aldehydo-D-ribose 5-phosphate = D-ribulose 5-phosphate [RHEA:14657]
